L-leucine biosynthesis in Umbelopsis isabellina

Class: Amino-acid biosynthesis. Proteins placed by automatic annotation (unreviewed entries).

Sub-pathway: L-leucine from 3-methyl-2-oxobutanoate
Step 2 of 4: 3-isopropylmalate dehydratase (EC 4.2.1.33). Genes: INT43_001510 (A0A8H7PDR0)
  (2R,3S)-3-isopropylmalate = (2S)-2-isopropylmalate [RHEA:32287]
Step 3 of 4: 3-isopropylmalate dehydrogenase (EC 1.1.1.85). Genes: INT43_007219 (A0A8H7PXQ2)
  (2R,3S)-3-isopropylmalate + NAD(+) = 4-methyl-2-oxopentanoate + CO2 + NADH [RHEA:32271]
